signalling > phosphinositides;lipid metabolism > lipid degradation > lysophospholipases > phosphoinositide phospholipase C;PS > lightreaction > unspecified
Chlamydomonas reinhardtii, MapMan bin assignment (MapMan 3, JGI v5.5)

Parent bin: signalling > phosphinositides;lipid metabolism > lipid degradation > lysophospholipases > phosphoinositide phospholipase C;PS > lightreaction
Child terms with annotated genes: signalling > phosphinositides;lipid metabolism > lipid degradation > lysophospholipases > phosphoinositide phospholipase C;PS > lightreaction > unspecified > TEF (1)

signalling > phosphinositides;lipid metabolism > lipid degradation > lysophospholipases > phosphoinositide phospholipase C;PS > lightreaction > unspecified > TEF (1):
- CHLRE_09g388750v5 (uncharacterized protein)
